Organism: Tolypocladium capitatum. Proteins placed by automatic annotation (unreviewed entries).

Sub-pathway: UMP from uridine
Step 1 of 1: uridine/cytidine kinase (EC 2.7.1.48). Genes: TCAP_06552 (A0A2K3Q7L3)
  uridine + ATP = UMP + ADP + H(+) [RHEA:16825]
  cytidine + ATP = CMP + ADP + H(+) [RHEA:24674]

Pathway: UMP biosynthesis via salvage pathway (pyrimidine metabolism) in Tolypocladium capitatum.
